A KEGG organism pathway
Organism: Actinomyces capricornis (Prokaryotes > Bacteria > Actinomycetota > Actinomyces)
Projected from a reference pathway through KEGG orthologs, so not all of it need apply to this organism.

## Reactions
  Malonyl-[acp] methyl ester => 3-Ketoglutaryl-[acp] methyl ester. Malonyl-[acp] methyl ester + Malonyl-[acyl-carrier protein] <=> 3-Ketoglutaryl-[acp] methyl ester + CO2 + Acyl-carrier protein (R10115, EC 2.3.1.179). Catalysed by 3-oxoacyl-[acyl-carrier-protein] synthase II: MANAM107_25940.
  3-Ketoglutaryl-[acp] methyl ester => 3-Hydroxyglutaryl-[acp] methyl ester. 3-Ketoglutaryl-[acp] methyl ester + NADPH + H+ <=> 3-Hydroxyglutaryl-[acp] methyl ester + NADP+ (R10116, EC 1.1.1.100). Catalysed by 3-oxoacyl-[acyl-carrier protein] reductase: fabG (MANAM107_09110), MANAM107_21850.
  Glutaryl-[acp] methyl ester => 3-Ketopimeloyl-[acp] methyl ester. Glutaryl-[acp] methyl ester + Malonyl-[acyl-carrier protein] <=> 3-Ketopimeloyl-[acp] methyl ester + CO2 + Acyl-carrier protein (R10119, EC 2.3.1.179). Catalysed by 3-oxoacyl-[acyl-carrier-protein] synthase II: MANAM107_25940.
  3-Ketopimeloyl-[acp] methyl ester => 3-Hydroxypimeloyl-[acp] methyl ester. 3-Ketopimeloyl-[acp] methyl ester + NADPH + H+ <=> 3-Hydroxypimeloyl-[acp] methyl ester + NADP+ (R10120, EC 1.1.1.100). Catalysed by 3-oxoacyl-[acyl-carrier protein] reductase: fabG, MANAM107_21850.
  Biotin => Biotinyl-5'-AMP. ATP + Biotin <=> Diphosphate + Biotinyl-5'-AMP (R01074, EC 6.3.4.15). Catalysed by BirA family transcriptional regulator, biotin operon repressor / biotin---[acetyl-CoA-carboxylase] ligase: birA (MANAM107_05610).
  Biotinyl-5'-AMP => Holo-[carboxylase]. Biotinyl-5'-AMP + Apo-[carboxylase] <=> AMP + Holo-[carboxylase] (R05145, EC 6.3.4.15). Catalysed by BirA family transcriptional regulator, biotin operon repressor / biotin---[acetyl-CoA-carboxylase] ligase: birA.

## Compounds on the reference map, across all species
L-Lysine; Urea; Biotin; 7,8-Diaminononanoate; Pimeloyl-CoA; 8-Amino-7-oxononanoate; Malonyl-[acyl-carrier protein]; Biotinyl-CoA; Dethiobiotin; Pimelate; Biocytin; Biotinyl-5'-AMP; Holo-[carboxylase]; Malonyl-[acp] methyl ester; Pimeloyl-[acyl-carrier protein]; Pimeloyl-[acyl-carrier protein] methyl ester; 3-Ketoglutaryl-[acp] methyl ester; 3-Hydroxyglutaryl-[acp] methyl ester; Enoylglutaryl-[acp] methyl ester; Glutaryl-[acp] methyl ester; 3-Ketopimeloyl-[acp] methyl ester; 3-Hydroxypimeloyl-[acp] methyl ester; Enoylpimeloyl-[acp] methyl ester; Bisnorbiotin; Tetranorbiotin; Biotin sulfoxide; Biotin sulfone; Long-chain acyl-[acyl-carrier protein]; 8-Amino-7-(carboxyamino)nonanoate

Name of this pathway: Biotin metabolism - Actinomyces capricornis
KEGG pathway acap00780
Class: Metabolism > Metabolism of cofactors and vitamins

Biotin (vitamin H or vitamin B7) is the essential cofactor of biotin-dependent carboxylases, such as pyruvate carboxylase and acetyl-CoA carboxylase. Mammals cannot synthesize biotin, while in bacteria, fungi, and plants it is synthesized from pimelate thioester through different pathways. In E. coli and many organisms, pimelate thioester is derived from malonyl-ACP. The pathway starts with the methylation to malonyl-ACP methyl ester, followed by the fatty acid chain elongation cycle to form pimeloyl-ACP methyl ester, which is then demethylated to form pimeloyl-ACP. Pimeloyl-ACP is converted to biotin through the final four steps in the biotin bicyclic ring assembly, which are conserved among biotin-producing organisms. In B. subtilis, biotin is derived from pimeloyl-ACP formed by oxidative cleavage of long-chain acyl-ACPs. Some bacteria synthesize biotin from pimeloyl-CoA derived from pimelate. Biotin is covalently attached to biotin-dependent carboxylase by biotin protein ligase, also known as holocarboxylase synthase in mammals, to form an active holocarboxylase. After degradation of the biotinylated carboxylase into biocytin, it is further degraded by biotinidase to release free biotin, which is recycled in holocarboxylase synthesis. Biotin is catabolized by beta-oxidation of the valeric acid side chain or oxidation of sulfur in the heterocyclic ring.

## Related pathways
  Fatty acid biosynthesis; Lysine degradation
